Organism: Paraprevotella xylaniphila YIT 11841
Category: Metabolite Pathway / Metabolic
Propagated by homology from SMP0000774

Reactions among these elements
1. Chorismate => isochorismate; catalysed by Isochorismate synthase

Compounds and other labels in the diagram
(2S,3S)-2,3-dihydroxy-2,3-dihydrobenzoate; 2-Carboxymuconate; 2-Pyrocatechuic acid; Chorismate; Hydrogen Ion; isochorismate; NAD; NADH; Oxygen; Pyruvic acid; Water

Summary
2,3-Dihydroxybenzoate, also known as 2-pyrochatechuic acid or hypogallic acid, is a phenol compound found in bacteria that can be a component of siderophores. These are compounds that strongly bind iron molecules and allow them to be taken up and used by the bacteria in cases of iron scarcity. An example of a siderophore in E. coli is enterobactin, which can be produced from 2,3-dihydroxybenzoate as part of the enterobactin biosynthesis pathway. In this pathway, chorismate, which is the product of the chorismate biosynthesis pathway, is converted to isochorismate in a reaction catalyzed by isochorismate synthase. Following this, a water molecule is added to isochorismate by isochorismatase, which then removes a pyruvic acid molecule as a byproduct, and forms (2S, 3S)-2,3-dihydroxy-2,3-dihydrobenzoate. Finally, 2,3-dihydro-2,3-dihydroxybenzoate dehydrogenase catalyzes the dehydrogenation of (2S, 3S)-2,3-dihydroxy-2,3-dihydrobenzoate into 2-pyrocatechuric acid (2,3-dihydroxybenzoate), using NAD as a cofactor. 2-Pyrocatechuric acid can then be used as a part of the enterobactin biosynthesis pathway, or it can be converted to 2-carboxymuconate by blue copper oxidase cueO.

Pathway: 2,3-Dihydroxybenzoate Biosynthesis (SMP0364670, PW370526)